Sulfur metabolism - Kutzneria sp. CA-103260
KEGG pathway kut00920
Organism: Kutzneria sp. CA-103260 (Prokaryotes > Bacteria > Actinomycetota > Kutzneria)
Genes are placed on KEGG's reference pathway by orthology. The organism may not use every step.
Class: Metabolism > Energy metabolism

Assimilatory sulfate reduction, sulfate => H2S (module M00176, complete in this genome)
1. Sulfate <=> Adenylyl sulfate. ATP + Sulfate <=> Diphosphate + Adenylyl sulfate (R00529, EC 2.7.7.4). Catalysed by bifunctional enzyme CysN/CysC: cysC_1 (JJ691_19350); sulfate adenylyltransferase subunit 1: JJ691_12600, cysN (JJ691_57520); sulfate adenylyltransferase subunit 2: JJ691_12590, cysD_1 (JJ691_19360), cysD_2 (JJ691_57510).
2. Adenylyl sulfate => 3'-Phosphoadenylyl sulfate. ATP + Adenylyl sulfate <=> ADP + 3'-Phosphoadenylyl sulfate (R00509, EC 2.7.1.25). Catalysed by adenylylsulfate kinase: cysC_2 (JJ691_42310); bifunctional enzyme CysN/CysC: cysC_1.
3. 3'-Phosphoadenylyl sulfate => Sulfite. Thioredoxin + 3'-Phosphoadenylyl sulfate <=> Thioredoxin disulfide + Sulfite + Adenosine 3',5'-bisphosphate (R02021, EC 1.8.4.8). Catalysed by phosphoadenosine phosphosulfate reductase: JJ691_12580, cysH (JJ691_57500).
4. Sulfite <=> Hydrogen sulfide. Hydrogen sulfide + 3 NADP+ + 3 H2O <=> Sulfite + 3 NADPH + 3 H+ (R00858, EC 1.8.1.2). Catalysed by sulfite reductase (NADPH) flavoprotein alpha-component: JJ691_02720. Alternatively: Hydrogen sulfide + 6 Oxidized ferredoxin + 3 H2O <=> Sulfite + 6 Reduced ferredoxin + 6 H+ (R00859, EC 1.8.7.1). Catalysed by sulfite reductase (ferredoxin): nirA (JJ691_57480).

Further reactions
  O-Succinyl-L-homoserine + Hydrogen sulfide => Succinate + L-Homocysteine. O-Succinyl-L-homoserine + Hydrogen sulfide <=> L-Homocysteine + Succinate (R01288, EC 2.5.1.48). Catalysed by cystathionine gamma-synthase: metB_1 (JJ691_69290).
  Hydrogen sulfide => Polysulfide. n Hydrogen sulfide + n Quinone <=> Polysulfide + n Hydroquinone (R10152, EC 1.8.5.4). Catalysed by sulfide:quinone oxidoreductase: sqr (JJ691_18040).
  Thiosulfate => Sulfite. Thiosulfate + Cyanide ion <=> Sulfite + Thiocyanate (R01931, EC 2.8.1.1). Catalysed by thiosulfate/3-mercaptopyruvate sulfurtransferase: JJ691_80810, sseA (JJ691_96800).
  L-Homoserine => O-Succinyl-L-homoserine. Succinyl-CoA + L-Homoserine <=> CoA + O-Succinyl-L-homoserine (R01777, EC 2.3.1.46). Catalysed by homoserine O-acetyltransferase/O-succinyltransferase: metXA (JJ691_33170), metX (JJ691_88280).
  Taurine => Sulfite. Taurine + 2-Oxoglutarate + Oxygen <=> Sulfite + Aminoacetaldehyde + Succinate + CO2 (R05320, EC 1.14.11.17). Catalysed by taurine dioxygenase: JJ691_16590.
  Alkanesulfonate => Sulfite. Alkanesulfonate + Reduced FMN + Oxygen <=> Aldehyde + FMN + Sulfite + H2O (R07210, EC 1.14.14.5). Catalysed by FMN reductase: JJ691_07560, JJ691_54450, ssuE_1 (JJ691_59280), ssuE_2 (JJ691_67170), JJ691_75150; alkanesulfonate monooxygenase: JJ691_47840, JJ691_60840, ssuD_4 (JJ691_80070).
  Dimethyl sulfone => Methanesulfonic acid. Dimethyl sulfone + 2 Reduced FMN + 2 Oxygen <=> Methanesulfonic acid + Formaldehyde + 2 FMN + 2 H2O (R10203, EC 1.14.14.35). Catalysed by dimethylsulfone monooxygenase: sfnG (JJ691_67160).
  Methanesulfonic acid => Sulfite. Methanesulfonic acid + Reduced FMN + Oxygen <=> FMN + Sulfite + H2O + Formaldehyde (R10206, EC 1.14.14.34, 1.14.14.5). Catalysed by FMN reductase: JJ691_07560, JJ691_54450, ssuE_1, ssuE_2, JJ691_75150; alkanesulfonate monooxygenase: JJ691_47840, JJ691_60840, ssuD_4.

Other genes on the map
  JJ691_12610: aliphatic sulfonate ABC transporter substrate-binding protein [K15553]
  JJ691_17320: transporter substrate-binding domain-containing protein [K15553]
  ssuA_4 (JJ691_57530): sulfonate/nitrate/taurine ABC transporter periplasmic protein [K15553]
  ssuA_6 (JJ691_80060): sulfonate/nitrate/taurine ABC transporter periplasmic protein [K15553]
  JJ691_85150: ABC transporter substrate-binding protein [K15553]
  ssuA_7 (JJ691_96210): sulfonate/nitrate/taurine ABC transporter periplasmic protein [K15553]
  JJ691_12630: ABC transporter permease [K15554]
  JJ691_17330: ABC transporter permease [K15554]
  ssuC_5 (JJ691_57550): sulfonate/nitrate/taurine ABC transporter permease [K15554]
  ssuC_6 (JJ691_80040): sulfonate/nitrate/taurine ABC transporter permease [K15554]
  JJ691_85140: ABC transporter permease [K15554]
  ssuC_7 (JJ691_96220): sulfonate/nitrate/taurine ABC transporter permease [K15554]
  JJ691_12620: ABC transporter ATP-binding protein [K15555; EC 7.6.2.14]
  JJ691_17340: ABC transporter ATP-binding protein [K15555; EC 7.6.2.14]
  ssuB_4 (JJ691_57540): sulfonate/nitrate/taurine ABC transporter ATPase [K15555; EC 7.6.2.14]
  ssuB_5 (JJ691_80050): nitrate/sulfonate/bicarbonate ABC transporter ATPase [K15555; EC 7.6.2.14]
  JJ691_85130: ABC transporter ATP-binding protein [K15555; EC 7.6.2.14]
  ssuB_6 (JJ691_96230): sulfonate/nitrate/taurine ABC transporter ATPase [K15555; EC 7.6.2.14]

Modules complete in this genome
  Assimilatory sulfate reduction, sulfate => H2S (M00176)
